MapMan bin: Chromatin organisation > histone chaperone activities
Species: Coffea canephora
Database: MapMan bin assignment (PLAZA 5.0)
Identifier: 12.2
Parent bin: Chromatin organisation
Child terms with annotated genes: Chromatin organisation > histone chaperone activities > CAF1 histone chaperone complex (11); Chromatin organisation > histone chaperone activities > FACT histone chaperone complex (4); Chromatin organisation > histone chaperone activities > HIRA histone chaperone complex (4); Chromatin organisation > histone chaperone activities > histone chaperone (ASF1) (2); Chromatin organisation > histone chaperone activities > histone chaperone (NASP) (1); Chromatin organisation > histone chaperone activities > histone chaperone (NAP) (2); Chromatin organisation > histone chaperone activities > histone chaperone (NRP) (2)

Chromatin organisation > histone chaperone activities > CAF1 histone chaperone complex (11):
Cc00_g35900, Cc06_g11420, Cc07_g18120, Cc02_g22240, Cc06_g17340, Cc00_g32180, Cc00_g25980, Cc06_g17330, Cc09_g09790, Cc04_g01970, Cc09_g04110

Chromatin organisation > histone chaperone activities > FACT histone chaperone complex (4):
Cc07_g03050 Cc02_g35560 Cc07_g03060 Cc02_g35610

Chromatin organisation > histone chaperone activities > HIRA histone chaperone complex (4):
- Cc01_g09440
- Cc03_g06690
- Cc08_g10020
- Cc10_g12800

Chromatin organisation > histone chaperone activities > histone chaperone (ASF1) (2):
Cc07_g08420 Cc11_g09190

Chromatin organisation > histone chaperone activities > histone chaperone (NASP) (1):
Cc07_g05390

Chromatin organisation > histone chaperone activities > histone chaperone (NAP) (2):
Cc04_g01840, Cc06_g11540

Chromatin organisation > histone chaperone activities > histone chaperone (NRP) (2):
- Cc04_g16820
- Cc07_g03300
